Organism: Hydrogenophaga borbori. Proteins placed by automatic annotation (unreviewed entries).

Member: D-alanine--D-alanine ligase (EC 6.3.2.4). Genes: ddl (DY262_19200, A0A372EEF1)
  2 D-alanine + ATP = D-alanyl-D-alanine + ADP + phosphate + H(+) [RHEA:11224]
Member: UDP-N-acetylmuramate dehydrogenase (EC 1.3.1.98). Genes: murB (DY262_06515, A0A372ELA5)
  UDP-N-acetyl-alpha-D-muramate + NADP(+) = UDP-N-acetyl-3-O-(1-carboxyvinyl)-alpha-D-glucosamine + NADPH + H(+) [RHEA:12248]
Member: glutamate racemase (EC 5.1.1.3). Genes: murI (DY262_01855, A0A372EPP2)
  L-glutamate = D-glutamate [RHEA:12813]
Member: UDP-N-acetylmuramoyl-L-alanine--D-glutamate ligase (EC 6.3.2.9). Genes: murD (DY262_19220, A0A372EEE9)
  UDP-N-acetyl-alpha-D-muramoyl-L-alanine + D-glutamate + ATP = UDP-N-acetyl-alpha-D-muramoyl-L-alanyl-D-glutamate + ADP + phosphate + H(+) [RHEA:16429]
Member: UDP-N-acetylglucosamine 1-carboxyvinyltransferase (EC 2.5.1.7). Genes: murA (DY262_07790, A0A372ELY4)
  phosphoenolpyruvate + UDP-N-acetyl-alpha-D-glucosamine = UDP-N-acetyl-3-O-(1-carboxyvinyl)-alpha-D-glucosamine + phosphate [RHEA:18681]
Member: UDP-N-acetylmuramate--L-alanine ligase (EC 6.3.2.8). Genes: murC (DY262_19205, A0A372EEH3)
  UDP-N-acetyl-alpha-D-muramate + L-alanine + ATP = UDP-N-acetyl-alpha-D-muramoyl-L-alanine + ADP + phosphate + H(+) [RHEA:23372]
Member: UDP-N-acetylmuramoyl-L-alanyl-D-glutamate--2,6-diaminopimelate ligase (EC 6.3.2.13). Genes: murE (DY262_19235, A0A372EEQ6)
  UDP-N-acetyl-alpha-D-muramoyl-L-alanyl-D-glutamate + meso-2,6-diaminopimelate + ATP = UDP-N-acetyl-alpha-D-muramoyl-L-alanyl-gamma-D-glutamyl-meso-2,6-diaminopimelate + ADP + phosphate + H(+) [RHEA:23676]
Member: peptidoglycan glycosyltransferase (EC 2.4.99.28). Genes: ftsW (DY262_19215, A0A372EEY8), DY262_19045 (A0A372EF94), DY262_14480 (A0A372EHX3), rodA (DY262_07380, A0A372ELG4), mtgA (DY262_07400, A0A372ELH7), DY262_07900 (A0A372ELS1)
  [GlcNAc-(1->4)-Mur2Ac(oyl-L-Ala-gamma-D-Glu-L-Lys-D-Ala-D-Ala)](n)-di-trans,octa-cis-undecaprenyl diphosphate + beta-D-GlcNAc-(1->4)-Mur2Ac(oyl-L-Ala-gamma-D-Glu-L-Lys-D-Ala-D-Ala)-di-trans,octa-cis-undecaprenyl diphosphate = [GlcNAc-(1->4)-Mur2Ac(oyl-L-Ala-gamma-D-Glu-L-Lys-D-Ala-D-Ala)](n+1)-di-trans,octa-cis-undecaprenyl diphosphate + di-trans,octa-cis-undecaprenyl diphosphate + H(+) [RHEA:23708]
Member: UDP-N-acetylmuramoyl-tripeptide--D-alanyl-D-alanine ligase (EC 6.3.2.10). Genes: murF (DY262_19230, A0A372EEL2)
  D-alanyl-D-alanine + UDP-N-acetyl-alpha-D-muramoyl-L-alanyl-gamma-D-glutamyl-meso-2,6-diaminopimelate + ATP = UDP-N-acetyl-alpha-D-muramoyl-L-alanyl-gamma-D-glutamyl-meso-2,6-diaminopimeloyl-D-alanyl-D-alanine + ADP + phosphate + H(+) [RHEA:28374]
Member: phospho-N-acetylmuramoyl-pentapeptide-transferase (EC 2.7.8.13). Genes: mraY (DY262_19225, A0A372EEJ4)
  UDP-N-acetyl-alpha-D-muramoyl-L-alanyl-gamma-D-glutamyl-meso-2,6-diaminopimeloyl-D-alanyl-D-alanine + di-trans,octa-cis-undecaprenyl phosphate = di-trans,octa-cis-undecaprenyl diphospho-N-acetyl-alpha-D-muramoyl-L-alanyl-D-glutamyl-meso-2,6-diaminopimeloyl-D-alanyl-D-alanine + UMP [RHEA:28386]
Member: undecaprenyldiphospho-muramoylpentapeptide beta-N-acetylglucosaminyltransferase (EC 2.4.1.227). Genes: murG (DY262_19210, A0A372EF53)
  di-trans,octa-cis-undecaprenyl diphospho-N-acetyl-alpha-D-muramoyl-L-alanyl-D-glutamyl-meso-2,6-diaminopimeloyl-D-alanyl-D-alanine + UDP-N-acetyl-alpha-D-glucosamine = di-trans,octa-cis-undecaprenyl diphospho-[N-acetyl-alpha-D-glucosaminyl-(1->4)]-N-acetyl-alpha-D-muramoyl-L-alanyl-D-glutamyl-meso-2,6-diaminopimeloyl-D-alanyl-D-alanine + UDP + H(+) [RHEA:31227]
Other members. Genes: ftsI (DY262_19240, A0A372EEK8), DY262_19380 (A0A372EEL0), DY262_15115 (A0A372EGV3), murJ (DY262_13635, A0A372EIW9), mrdA (DY262_11095, A0A372EJC5)

Pathway: peptidoglycan biosynthesis (cell wall biogenesis) in Hydrogenophaga borbori.
